Organism: Marine Group I thaumarchaeote SCGC AAA799-P11. Proteins placed by automatic annotation (unreviewed entries).

Sub-pathway: thiamine diphosphate from thiamine phosphate
Step 1 of 1: thiamine-phosphate kinase (EC 2.7.4.16). Genes: thiL (AAA799P11_00684, A0A087S1T1)
  thiamine phosphate + ATP = thiamine diphosphate + ADP [RHEA:15913]

Not placed at a step:
Member: sulfide-dependent adenosine diphosphate thiazole synthase (EC 2.4.2.59). Genes: thi4 (AAA799P11_00521, A0A087S222)
  hydrogen sulfide + glycine + NAD(+) = ADP-5-ethyl-4-methylthiazole-2-carboxylate + nicotinamide + 3 H2O + H(+) [RHEA:55704]

Pathway: thiamine diphosphate biosynthesis (cofactor biosynthesis) in Marine Group I thaumarchaeote SCGC AAA799-P11.
